Glycolysis in Nodosilinea sp. E11

Genome GCF_032813545.1 (Cyanobacteriota); 12 of 18 orthologous groups present.

- Glk, Glucokinase (COG0837; EC 2.7.1.2): RRF56_RS11250 (WP_317037737.1, 351 aa)
- Pgi, Glucose-6-phosphate isomerase (COG0166; EC 5.3.1.9): RRF56_RS10875 (WP_317037666.1, 530 aa), RRF56_RS11685 (WP_317037816.1, 529 aa)
- PfkA, 6-phosphofructokinase, ATP- or PPi-dependent (COG0205; EC 2.7.1.11;EC 2.7.1.90): RRF56_RS03445 (WP_317036229.1, 401 aa)
- RbsK, 6-phosphofructokinase, ribokinase family (COG0524; EC 2.7.1.11): RRF56_RS04145 (WP_317036364.1, 311 aa), RRF56_RS12945 (WP_317038057.1, 323 aa), RRF56_RS24505 (WP_317035771.1, 282 aa)
- Fba, Fructose bisphosphate aldolase, class II (COG0191; EC 4.1.2.13): RRF56_RS24065 (WP_317035687.1, 359 aa)
- FbaB, Fructose bisphosphate aldolase, class IA (COG1830; EC 4.1.2.13): RRF56_RS24345 (WP_317035742.1, 360 aa)
- TpiA, Triosephosphate isomerase (COG0149; EC 5.3.1.1): RRF56_RS15625 (WP_317034097.1, 241 aa)
- GapA, Glyceraldehyde-3-phosphate dehydrogenase (COG0057; EC 1.2.1.12): RRF56_RS05250 (WP_317036580.1, 335 aa), RRF56_RS11125 (WP_317037712.1, 337 aa), RRF56_RS17900 (WP_317034519.1, 350 aa)
- Pgk, 3-phosphoglycerate kinase (COG0126; EC 2.7.2.3): RRF56_RS11475 (WP_317037779.1, 401 aa)
- GpmI, Phosphoglycerate mutase, BPG-independent (COG0696; EC 5.4.2.12): RRF56_RS16695 (WP_317034311.1, 532 aa)
- Eno, Enolase (COG0148; EC 4.2.1.11): RRF56_RS12730 (WP_317038017.1, 432 aa)
- PykF, Pyruvate kinase (COG0469; EC 2.7.1.40): RRF56_RS09200 (WP_317037340.1, 595 aa)
Not found in this genome: Hxk (COG5026), OxdD (COG2140), Pfk2 (COG4809), Fba1 (COG3588), GpmA (COG0588), ApgM (COG3635)
